Integrated stress response (ISR) signaling pathway - Saccharopolyspora sp. ASAGF58
KEGG pathway sacg04156
Organism: Saccharopolyspora sp. ASAGF58 (Prokaryotes > Bacteria > Actinomycetota > Saccharopolyspora)
Genes are placed on KEGG's reference pathway by orthology. The organism may not use every step.
Class: Cellular Processes > Cell growth and death

## Genes
  FDZ84_09150: tRNA-Met [K14230]
  FDZ84_17215: tRNA-Met [K14230]
  FDZ84_17220: tRNA-Met [K14230]
  FDZ84_19565: tRNA-Met [K14230]
  FDZ84_08735: type VII secretion-associated protein [K04043]
  dnaK (FDZ84_10860): molecular chaperone DnaK [K04043]
  FDZ84_18180: Hsp70 family protein [K04043]
  FDZ84_18205: Hsp70 family protein [K04043]
  FDZ84_18250: Hsp70 family protein [K04043]
  dnaK (FDZ84_22850): molecular chaperone DnaK [K04043]
  groL (FDZ84_08490): chaperonin GroEL [K04077; EC 5.6.1.7]
  groL (FDZ84_14400): chaperonin GroEL [K04077; EC 5.6.1.7]
  groL (FDZ84_37175): chaperonin GroEL [K04077; EC 5.6.1.7]
